A KEGG organism pathway
Organism: Microbacterium sediminis (Prokaryotes > Bacteria > Actinomycetota > Microbacterium)
Derived from the reference map by orthology, which does not show that the pathway is active here.

[Reactions]
* UDP-N-acetyl-alpha-D-glucosamine => UDP-N-acetyl-3-(1-carboxyvinyl)-D-glucosamine. Phosphoenolpyruvate + UDP-N-acetyl-alpha-D-glucosamine <=> UDP-N-acetyl-3-(1-carboxyvinyl)-D-glucosamine + Orthophosphate (R00660, EC 2.5.1.7). Catalysed by UDP-N-acetylglucosamine 1-carboxyvinyltransferase: murA (E3O41_07950).
* UDP-N-acetyl-3-(1-carboxyvinyl)-D-glucosamine => UDP-N-acetylmuramate. UDP-N-acetylmuramate + NAD+ <=> UDP-N-acetyl-3-(1-carboxyvinyl)-D-glucosamine + NADH + H+ (R03191, EC 1.3.1.98). Catalysed by UDP-N-acetylmuramate dehydrogenase: E3O41_10720.
* UDP-N-acetylmuramate => UDP-N-acetylmuramoyl-L-alanine. ATP + UDP-N-acetylmuramate + L-Alanine <=> ADP + Orthophosphate + UDP-N-acetylmuramoyl-L-alanine (R03193, EC 6.3.2.8). Catalysed by UDP-N-acetylmuramate--alanine ligase: murC (E3O41_08960).
* UDP-N-acetylmuramoyl-L-alanine => UDP-N-acetylmuramoyl-L-alanyl-D-glutamate. ATP + UDP-N-acetylmuramoyl-L-alanine + D-Glutamate <=> ADP + Orthophosphate + UDP-N-acetylmuramoyl-L-alanyl-D-glutamate (R02783, EC 6.3.2.9). Catalysed by UDP-N-acetylmuramoylalanine--D-glutamate ligase: E3O41_08975.
* UDP-N-acetylmuramoyl-L-alanyl-gamma-D-glutamyl-L-lysine + D-Alanyl-D-alanine => UDPMurNAc(oyl-L-Ala-D-gamma-Glu-L-Lys-D-Ala-D-Ala). ATP + UDP-N-acetylmuramoyl-L-alanyl-gamma-D-glutamyl-L-lysine + D-Alanyl-D-alanine <=> ADP + Orthophosphate + UDPMurNAc(oyl-L-Ala-D-gamma-Glu-L-Lys-D-Ala-D-Ala) (R04573, EC 6.3.2.10). Catalysed by UDP-N-acetylmuramoyl-tripeptide--D-alanyl-D-alanine ligase: E3O41_08985.
* UDPMurNAc(oyl-L-Ala-D-gamma-Glu-L-Lys-D-Ala-D-Ala) + di-trans,poly-cis-Undecaprenyl phosphate => MurAc(oyl-L-Ala-D-gamma-Glu-L-Lys-D-Ala-D-Ala)-diphospho-undecaprenol. UDPMurNAc(oyl-L-Ala-D-gamma-Glu-L-Lys-D-Ala-D-Ala) + di-trans,poly-cis-Undecaprenyl phosphate <=> UMP + MurAc(oyl-L-Ala-D-gamma-Glu-L-Lys-D-Ala-D-Ala)-diphospho-undecaprenol (R05629, EC 2.7.8.13). Catalysed by phospho-N-acetylmuramoyl-pentapeptide-transferase: E3O41_08980.
* MurAc(oyl-L-Ala-D-gamma-Glu-L-Lys-D-Ala-D-Ala)-diphospho-undecaprenol => Undecaprenyl-diphospho-N-acetylmuramoyl-(N-acetylglucosamine)-L-alanyl-gamma-D-glutamyl-L-lysyl-D-alanyl-D-alanine. MurAc(oyl-L-Ala-D-gamma-Glu-L-Lys-D-Ala-D-Ala)-diphospho-undecaprenol + UDP-N-acetyl-alpha-D-glucosamine <=> Undecaprenyl-diphospho-N-acetylmuramoyl-(N-acetylglucosamine)-L-alanyl-gamma-D-glutamyl-L-lysyl-D-alanyl-D-alanine + UDP (R05662, EC 2.4.1.227). Catalysed by UDP-N-acetylglucosamine--N-acetylmuramyl-(pentapeptide) pyrophosphoryl-undecaprenol N-acetylglucosamine transferase: E3O41_08965.
* UDP-N-acetylmuramoyl-L-alanyl-D-glutamate => UDP-N-acetylmuramoyl-L-alanyl-gamma-D-glutamyl-meso-2,6-diaminopimelate. ATP + UDP-N-acetylmuramoyl-L-alanyl-D-glutamate + meso-2,6-Diaminoheptanedioate <=> ADP + Orthophosphate + UDP-N-acetylmuramoyl-L-alanyl-gamma-D-glutamyl-meso-2,6-diaminopimelate (R02788, EC 6.3.2.13). Catalysed by UDP-N-acetylmuramoyl-L-alanyl-D-glutamate--2,6-diaminopimelate ligase: murE (E3O41_04090).
* UDP-N-acetylmuramoyl-L-alanyl-gamma-D-glutamyl-meso-2,6-diaminopimelate + D-Alanyl-D-alanine => UDP-N-acetylmuramoyl-L-alanyl-D-glutamyl-6-carboxy-L-lysyl-D-alanyl-D-alanine. ATP + UDP-N-acetylmuramoyl-L-alanyl-gamma-D-glutamyl-meso-2,6-diaminopimelate + D-Alanyl-D-alanine <=> ADP + Orthophosphate + UDP-N-acetylmuramoyl-L-alanyl-D-glutamyl-6-carboxy-L-lysyl-D-alanyl-D-alanine (R04617, EC 6.3.2.10). Catalysed by UDP-N-acetylmuramoyl-tripeptide--D-alanyl-D-alanine ligase: E3O41_08985.
* UDP-N-acetylmuramoyl-L-alanyl-D-glutamyl-6-carboxy-L-lysyl-D-alanyl-D-alanine + di-trans,poly-cis-Undecaprenyl phosphate => Undecaprenyl-diphospho-N-acetylmuramoyl-L-alanyl-D-glutamyl-meso-2,6-diaminopimeloyl-D-alanyl-D-alanine. UDP-N-acetylmuramoyl-L-alanyl-D-glutamyl-6-carboxy-L-lysyl-D-alanyl-D-alanine + di-trans,poly-cis-Undecaprenyl phosphate <=> UMP + Undecaprenyl-diphospho-N-acetylmuramoyl-L-alanyl-D-glutamyl-meso-2,6-diaminopimeloyl-D-alanyl-D-alanine (R05630, EC 2.7.8.13). Catalysed by phospho-N-acetylmuramoyl-pentapeptide-transferase: E3O41_08980.
* Undecaprenyl-diphospho-N-acetylmuramoyl-L-alanyl-D-glutamyl-meso-2,6-diaminopimeloyl-D-alanyl-D-alanine => Undecaprenyl-diphospho-N-acetylmuramoyl-(N-acetylglucosamine)-L-alanyl-D-glutamyl-meso-2,6-diaminopimeloyl-D-alanyl-D-alanine. Undecaprenyl-diphospho-N-acetylmuramoyl-L-alanyl-D-glutamyl-meso-2,6-diaminopimeloyl-D-alanyl-D-alanine + UDP-N-acetyl-alpha-D-glucosamine <=> Undecaprenyl-diphospho-N-acetylmuramoyl-(N-acetylglucosamine)-L-alanyl-D-glutamyl-meso-2,6-diaminopimeloyl-D-alanyl-D-alanine + UDP (R05032, EC 2.4.1.227). Catalysed by UDP-N-acetylglucosamine--N-acetylmuramyl-(pentapeptide) pyrophosphoryl-undecaprenol N-acetylglucosamine transferase: E3O41_08965.
* UDP-N-acetyl-3-(1-carboxyvinyl)-D-glucosamine => UDP-N-acetylmuramate. UDP-N-acetylmuramate + NADP+ <=> UDP-N-acetyl-3-(1-carboxyvinyl)-D-glucosamine + NADPH + H+ (R03192, EC 1.3.1.98). Catalysed by UDP-N-acetylmuramate dehydrogenase: E3O41_10720.
* D-Alanine <=> D-Alanyl-D-alanine. ATP + 2 D-Alanine <=> ADP + Orthophosphate + D-Alanyl-D-alanine (R01150, EC 6.3.2.4). Catalysed by D-alanine-D-alanine ligase: E3O41_07935.
* trans,trans-Farnesyl diphosphate => di-trans,poly-cis-Undecaprenyl diphosphate. trans,trans-Farnesyl diphosphate + 8 Isopentenyl diphosphate <=> di-trans,poly-cis-Undecaprenyl diphosphate + 8 Diphosphate (R06447, EC 2.5.1.31). Catalysed by undecaprenyl diphosphate synthase: E3O41_07055.
* di-trans,poly-cis-Undecaprenyl diphosphate => di-trans,poly-cis-Undecaprenyl phosphate. di-trans,poly-cis-Undecaprenyl diphosphate + H2O <=> di-trans,poly-cis-Undecaprenyl phosphate + Orthophosphate (R05627, EC 3.6.1.27). Catalysed by undecaprenyl-diphosphatase: E3O41_08575.

[Other genes on the map]
* E3O41_00130: FtsW/RodA/SpoVE family cell cycle protein [K03588; EC 2.4.99.28]
* ftsW (E3O41_08970): putative lipid II flippase FtsW [K03588; EC 2.4.99.28]
* E3O41_08990: penicillin-binding protein 2 [K03587; EC 3.4.16.4]
* E3O41_00125: penicillin-binding protein 2 [K05364]
* E3O41_05310: hypothetical protein [K07258; EC 3.4.16.4]
* E3O41_12490: D-alanyl-D-alanine carboxypeptidase [K07258; EC 3.4.16.4]
* E3O41_07845: peptidase M15 [K07260; EC 3.4.17.14]
* E3O41_12175: D-alanyl-D-alanine carboxypeptidase family protein [K07260; EC 3.4.17.14]

The pathway described above: Peptidoglycan biosynthesis - Microbacterium sediminis
KEGG pathway msed00550
Class: Metabolism > Glycan biosynthesis and metabolism
